EMBL GEMs Coxiella burnetii RSA 493: Glycolysis / Gluconeogenesis
Organism: Coxiella burnetii RSA 493
11 reactions and 14 genes.
The model file names no subsystems; reactions are grouped by the subsystem or pathway that their identifiers have in BiGG, VMH, KEGG or MetaCyc, so a group may be only a fragment of its pathway.

reaction | equation | compartment | EC | gene rule | PMID
Enolase | D-Glycerate 2-phosphate <=> H2O + Phosphoenolpyruvate | cytosol | 4.2.1.11 | eno [NP_820656_1] | -
Pyruvate kinase | ADP + H+ + Phosphoenolpyruvate => ATP + Pyruvate | cytosol | 2.7.1.40 | fabF [NP_819531_1] or pyk [NP_820761_2] | -
Pyruvate dehydrogenase | Coenzyme A + Nicotinamide adenine dinucleotide + Pyruvate => Acetyl-CoA + CO2 + Nicotinamide adenine dinucleotide - reduced | cytosol | 2.3.1.12 | pdhA [NP_819497_1] and pdhC [NP_819498_1] and lpdA [NP_819499_1] | -
Hexokinase (D-glucose:ATP) | ATP + D-Glucose => ADP + D-Glucose 6-phosphate + H+ | cytosol | 2.7.1.2 | - | -
Glucose-6-phosphate isomerase | D-Glucose 6-phosphate <=> D-Fructose 6-phosphate | cytosol | 5.3.1.9 | pgi [NP_819868_1] | -
Phosphofructokinase | ATP + D-Fructose 6-phosphate => ADP + D-Fructose 1,6-bisphosphate + H+ | cytosol | 2.7.1.11 | pfkA [NP_819383_2] | -
Fructose-bisphosphate aldolase | D-Fructose 1,6-bisphosphate <=> Dihydroxyacetone phosphate + Glyceraldehyde 3-phosphate | cytosol | 4.1.2.13 | fbaA [NP_820758_1] | -
Triose-phosphate isomerase | Dihydroxyacetone phosphate <=> Glyceraldehyde 3-phosphate | cytosol | 5.3.1.1 | tpiA [NP_820433_2] | -
Glyceraldehyde-3-phosphate dehydrogenase | Glyceraldehyde 3-phosphate + Nicotinamide adenine dinucleotide + Phosphate <=> 3-Phospho-D-glyceroyl phosphate + H+ + Nicotinamide adenine dinucleotide - reduced | cytosol | 1.2.1.59 | gap [NP_820763_1] | -
Phosphoglycerate kinase | 3-Phospho-D-glycerate + ATP <=> 3-Phospho-D-glyceroyl phosphate + ADP | cytosol | 2.7.2.3 | pgk [NP_820762_2] | -
Phosphoglycerate mutase | D-Glycerate 2-phosphate <=> 3-Phospho-D-glycerate | cytosol | 5.4.2.12 | oxyR [NP_820459_1] or yibO [NP_820519_1] | -

Genes: eno, fbaA, gap, pdhA, pdhC, lpdA, pfkA, pgi, pgk, oxyR, yibO, fabF, pyk, tpiA